Pathway: Ubiquinone and other terpenoid-quinone biosynthesis - Haliangium ochraceum
KEGG pathway hoh00130
Organism: Haliangium ochraceum (Prokaryotes > Bacteria > Myxococcota > Haliangium)
The steps and any description are KEGG's general ones. This genome's genes are matched to them by orthology.
Class: Metabolism > Metabolism of cofactors and vitamins

Menaquinone biosynthesis, chorismate (+ polyprenyl-PP) => menaquinol (module M00116, partly present)
Step 1: Chorismate <=> Isochorismate (R01717, EC 5.4.4.2). Catalysed by isochorismate synthase: Hoch_2018; menaquinone-specific isochorismate synthase: Hoch_5716.
Step 2: Isochorismate => 2-Succinyl-5-enolpyruvyl-6-hydroxy-3-cyclohexene-1-carboxylate. Isochorismate + 2-Oxoglutarate <=> 2-Succinyl-5-enolpyruvyl-6-hydroxy-3-cyclohexene-1-carboxylate + CO2 (R08165, EC 2.2.1.9). Catalysed by 2-succinyl-5-enolpyruvyl-6-hydroxy-3-cyclohexene-1-carboxylate synthase: Hoch_5717.
Step 3: 2-Succinyl-5-enolpyruvyl-6-hydroxy-3-cyclohexene-1-carboxylate => (1R,6R)-6-Hydroxy-2-succinylcyclohexa-2,4-diene-1-carboxylate. 2-Succinyl-5-enolpyruvyl-6-hydroxy-3-cyclohexene-1-carboxylate <=> (1R,6R)-6-Hydroxy-2-succinylcyclohexa-2,4-diene-1-carboxylate + Pyruvate (R08166, EC 4.2.99.20). Catalysed by 2-succinyl-6-hydroxy-2,4-cyclohexadiene-1-carboxylate synthase: Hoch_5610.
Step 4: (1R,6R)-6-Hydroxy-2-succinylcyclohexa-2,4-diene-1-carboxylate => 2-Succinylbenzoate. Reaction R04031. No gene is listed for this step.
Step 5: 2-Succinylbenzoate => 2-Succinylbenzoyl-CoA. ATP + 2-Succinylbenzoate + CoA <=> AMP + Diphosphate + 2-Succinylbenzoyl-CoA (R04030, EC 6.2.1.26). Catalysed by o-succinylbenzoate---CoA ligase: Hoch_5720.
Step 6: 2-Succinylbenzoyl-CoA <=> 1,4-Dihydroxy-2-naphthoyl-CoA. 2-Succinylbenzoyl-CoA <=> 1,4-Dihydroxy-2-naphthoyl-CoA + H2O (R07263, EC 4.1.3.36). Catalysed by naphthoate synthase: Hoch_6464.
Step 7: 1,4-Dihydroxy-2-naphthoyl-CoA => 1,4-Dihydroxy-2-naphthoate. Reaction R07262. No gene is listed for this step.
Step 8: 1,4-Dihydroxy-2-naphthoate + all-trans-Polyprenyl diphosphate => Demethylmenaquinol. all-trans-Polyprenyl diphosphate + 1,4-Dihydroxy-2-naphthoate <=> Demethylmenaquinol + Diphosphate + CO2 (R10757, EC 2.5.1.74). Catalysed by 1,4-dihydroxy-2-naphthoate polyprenyltransferase: Hoch_5718.
Step 9: Demethylmenaquinol => Menaquinol. Demethylmenaquinol + S-Adenosyl-L-methionine <=> Menaquinol + S-Adenosyl-L-homocysteine (R09736, EC 2.1.1.163). Catalysed by demethylmenaquinone methyltransferase / 2-methoxy-6-polyprenyl-1,4-benzoquinol methylase: Hoch_5715.

Further reactions
* 2-Methoxy-6-all-trans-polyprenyl-1,4-benzoquinol => 5-Methoxy-2-methyl-3-(all-trans-polyprenyl)benzene-1,4-diol. S-Adenosyl-L-methionine + 2-Methoxy-6-all-trans-polyprenyl-1,4-benzoquinol <=> S-Adenosyl-L-homocysteine + 5-Methoxy-2-methyl-3-(all-trans-polyprenyl)benzene-1,4-diol (R09737, EC 2.1.1.201). Catalysed by demethylmenaquinone methyltransferase / 2-methoxy-6-polyprenyl-1,4-benzoquinol methylase: Hoch_5715.
* Phylloquinone => Phylloquinol. Phylloquinone + NADH + H+ <=> Phylloquinol + NAD+ (R03816, EC 1.6.5.2). Catalysed by NAD(P)H dehydrogenase (quinone): Hoch_2640; NAD(P)H dehydrogenase (quinone): Hoch_3036.
* Menaquinone => Menaquinol. Menaquinone + H+ + NADH <=> Menaquinol + NAD+ (R02964, EC 1.6.5.2). Catalysed by NAD(P)H dehydrogenase (quinone): Hoch_2640; NAD(P)H dehydrogenase (quinone): Hoch_3036.
* 3-(4-Hydroxyphenyl)pyruvate => Homogentisate. 3-(4-Hydroxyphenyl)pyruvate + Oxygen <=> Homogentisate + CO2 (R02521, EC 1.13.11.27). Catalysed by 4-hydroxyphenylpyruvate dioxygenase: Hoch_6297, Hoch_6553.
* 4-Hydroxybenzoyl-CoA => 4-Hydroxybenzoate. 4-Hydroxybenzoyl-CoA + H2O <=> 4-Hydroxybenzoate + CoA (R01301, EC 3.1.2.23). Catalysed by 4-hydroxybenzoyl-CoA thioesterase: Hoch_2192.
* 2-Polyprenyl-6-methoxy-1,4-benzoquinone + S-Adenosyl-L-methionine <=> 2-Polyprenyl-3-methyl-6-methoxy-1,4-benzoquinone + S-Adenosyl-L-homocysteine (R08774). Catalysed by demethylmenaquinone methyltransferase / 2-methoxy-6-polyprenyl-1,4-benzoquinol methylase: Hoch_5715.
